# GSVIVG01034897001 targets

Organism: Vitis vinifera
Source: PlantRegMap
Method: promoter scan with the factor's binding motif, no further support

Genes with the motif in their promoter (383):
GSVIVG01015361001, GSVIVG01031398001, GSVIVG01027931001, GSVIVG01033699001, GSVIVG01009258001, GSVIVG01008963001, GSVIVG01018272001, GSVIVG01018763001, GSVIVG01034129001, GSVIVG01005131001, GSVIVG01015920001, GSVIVG01006265001, GSVIVG01006537001, GSVIVG01017971001, GSVIVG01010033001, GSVIVG01030982001, GSVIVG01018773001, GSVIVG01036124001, GSVIVG01022023001, GSVIVG01023883001, GSVIVG01033710001, GSVIVG01011751001, GSVIVG01022516001, GSVIVG01025413001, GSVIVG01015162001,
GSVIVG01002602001, GSVIVG01035471001, GSVIVG01020522001, GSVIVG01016551001, GSVIVG01026446001, GSVIVG01031635001, GSVIVG01020560001, GSVIVG01026077001, GSVIVG01026258001, GSVIVG01020453001, GSVIVG01022424001, GSVIVG01018070001, GSVIVG01029527001, GSVIVG01028085001, GSVIVG01036490001, GSVIVG01017231001, GSVIVG01035829001, GSVIVG01033494001, GSVIVG01029410001, GSVIVG01036071001, GSVIVG01034011001, GSVIVG01020462001, GSVIVG01011463001, GSVIVG01027643001, GSVIVG01037448001,
GSVIVG01002189001, GSVIVG01010968001, GSVIVG01001121001, GSVIVG01016138001, GSVIVG01003431001, GSVIVG01009558001, GSVIVG01000570001, GSVIVG01013805001, GSVIVG01028429001, GSVIVG01036872001, GSVIVG01019749001, GSVIVG01011274001, GSVIVG01009424001, GSVIVG01025557001, GSVIVG01000527001, GSVIVG01016819001, GSVIVG01033696001, GSVIVG01021568001, GSVIVG01005840001, GSVIVG01033345001, GSVIVG01014558001, GSVIVG01009444001, GSVIVG01011911001, GSVIVG01011615001, GSVIVG01017657001,
GSVIVG01022963001, GSVIVG01034091001, GSVIVG01023566001, GSVIVG01017497001, GSVIVG01017011001, GSVIVG01006329001, GSVIVG01011532001, GSVIVG01013693001, GSVIVG01030223001, GSVIVG01031802001, GSVIVG01007943001, GSVIVG01020713001, GSVIVG01002966001, GSVIVG01016007001, GSVIVG01007873001, GSVIVG01036372001, GSVIVG01022221001, GSVIVG01031601001, GSVIVG01036614001, GSVIVG01034391001, GSVIVG01003188001, GSVIVG01008506001, GSVIVG01033167001, GSVIVG01018850001, GSVIVG01022893001,
GSVIVG01000936001, GSVIVG01013207001, GSVIVG01023936001, GSVIVG01030680001, GSVIVG01010561001, GSVIVG01032655001, GSVIVG01003136001, GSVIVG01009307001, GSVIVG01020228001, GSVIVG01036610001, GSVIVG01023932001, GSVIVG01030558001, GSVIVG01017816001, GSVIVG01000790001, GSVIVG01025901001, GSVIVG01008454001, GSVIVG01029176001, GSVIVG01020984001, GSVIVG01011072001, GSVIVG01035693001, GSVIVG01037180001, GSVIVG01009150001, GSVIVG01005128001, GSVIVG01017465001, GSVIVG01003818001,
GSVIVG01019261001, GSVIVG01011504001, GSVIVG01011877001, GSVIVG01025096001, GSVIVG01028029001, GSVIVG01028199001, GSVIVG01033233001, GSVIVG01011045001, GSVIVG01014205001, GSVIVG01009909001, GSVIVG01017052001, GSVIVG01009829001, GSVIVG01009846001, GSVIVG01034396001, GSVIVG01024176001, GSVIVG01012140001, GSVIVG01012433001, GSVIVG01033878001, GSVIVG01024719001, GSVIVG01036232001, GSVIVG01017409001, GSVIVG01017553001, GSVIVG01033030001, GSVIVG01004473001, GSVIVG01020207001,
GSVIVG01009043001, GSVIVG01035010001, GSVIVG01017082001, GSVIVG01033859001, GSVIVG01019699001, GSVIVG01024812001, GSVIVG01032714001, GSVIVG01024832001, GSVIVG01009881001, GSVIVG01016883001, GSVIVG01009249001, GSVIVG01014222001, GSVIVG01013143001, GSVIVG01021359001, GSVIVG01037693001, GSVIVG01023548001, GSVIVG01029662001, GSVIVG01021723001, GSVIVG01010096001, GSVIVG01035479001, GSVIVG01015096001, GSVIVG01003764001, GSVIVG01028698001, GSVIVG01018692001, GSVIVG01003961001,
GSVIVG01007275001, GSVIVG01024574001, GSVIVG01009437001, GSVIVG01038623001, GSVIVG01033471001, GSVIVG01033372001, GSVIVG01012648001, GSVIVG01018088001, GSVIVG01011499001, GSVIVG01007750001, GSVIVG01034575001, GSVIVG01001657001, GSVIVG01027580001, GSVIVG01024609001, GSVIVG01012985001, GSVIVG01007923001, GSVIVG01035622001, GSVIVG01029979001, GSVIVG01011079001, GSVIVG01015169001, GSVIVG01014354001, GSVIVG01038718001, GSVIVG01029014001, GSVIVG01001340001, GSVIVG01033133001,
GSVIVG01034971001, GSVIVG01003677001, GSVIVG01009409001, GSVIVG01032305001, GSVIVG01032861001, GSVIVG01009358001, GSVIVG01017081001, GSVIVG01032860001, GSVIVG01028152001, GSVIVG01005576001, GSVIVG01028869001, GSVIVG01009560001, GSVIVG01019279001, GSVIVG01018764001, GSVIVG01016639001, GSVIVG01008869001, GSVIVG01013688001, GSVIVG01013913001, GSVIVG01017138001, GSVIVG01013161001, GSVIVG01011359001, GSVIVG01027878001, GSVIVG01037668001, GSVIVG01017351001, GSVIVG01031715001,
GSVIVG01034116001, GSVIVG01020253001, GSVIVG01019009001, GSVIVG01021260001, GSVIVG01007390001, GSVIVG01014508001, GSVIVG01019935001, GSVIVG01019927001, GSVIVG01017108001, GSVIVG01020015001, GSVIVG01025530001, GSVIVG01021618001, GSVIVG01000606001, GSVIVG01033566001, GSVIVG01036354001, GSVIVG01025722001, GSVIVG01006037001, GSVIVG01008835001, GSVIVG01001497001, GSVIVG01022938001, GSVIVG01014490001, GSVIVG01038702001, GSVIVG01016187001, GSVIVG01000030001, GSVIVG01029011001,
GSVIVG01026070001, GSVIVG01029956001, GSVIVG01010011001, GSVIVG01005645001, GSVIVG01033805001, GSVIVG01018629001, GSVIVG01020122001, GSVIVG01006254001, GSVIVG01003927001, GSVIVG01038618001, GSVIVG01032746001, GSVIVG01025346001, GSVIVG01012993001, GSVIVG01031734001, GSVIVG01024894001, GSVIVG01008996001, GSVIVG01013455001, GSVIVG01032523001, GSVIVG01021317001, GSVIVG01006690001, GSVIVG01013687001, GSVIVG01024411001, GSVIVG01033857001, GSVIVG01010937001, GSVIVG01011047001,
GSVIVG01032651001, GSVIVG01020935001, GSVIVG01016568001, GSVIVG01033785001, GSVIVG01012682001, GSVIVG01030734001, GSVIVG01011177001, GSVIVG01030985001, GSVIVG01020389001, GSVIVG01038721001, GSVIVG01014099001, GSVIVG01011781001, GSVIVG01013544001, GSVIVG01006308001, GSVIVG01009339001, GSVIVG01033163001, GSVIVG01014088001, GSVIVG01036370001, GSVIVG01008130001, GSVIVG01009354001, GSVIVG01008312001, GSVIVG01012980001, GSVIVG01010751001, GSVIVG01018606001, GSVIVG01004865001,
GSVIVG01030140001, GSVIVG01033438001, GSVIVG01009490001, GSVIVG01000414001, GSVIVG01010556001, GSVIVG01026976001, GSVIVG01032027001, GSVIVG01005134001, GSVIVG01034378001, GSVIVG01016791001, GSVIVG01016803001, GSVIVG01032073001, GSVIVG01009140001, GSVIVG01009236001, GSVIVG01016586001, GSVIVG01014133001, GSVIVG01016553001, GSVIVG01029505001, GSVIVG01023798001, GSVIVG01033136001, GSVIVG01021354001, GSVIVG01025208001, GSVIVG01019025001, GSVIVG01013266001, GSVIVG01033328001,
GSVIVG01022714001, GSVIVG01020396001, GSVIVG01006656001, GSVIVG01026456001, GSVIVG01008364001, GSVIVG01011861001, GSVIVG01029229001, GSVIVG01011656001, GSVIVG01018514001, GSVIVG01006592001, GSVIVG01017062001, GSVIVG01021353001, GSVIVG01032043001, GSVIVG01009947001, GSVIVG01007649001, GSVIVG01009432001, GSVIVG01029404001, GSVIVG01031593001, GSVIVG01024104001, GSVIVG01030988001, GSVIVG01026885001, GSVIVG01004722001, GSVIVG01026884001, GSVIVG01003421001, GSVIVG01036602001,
GSVIVG01008944001, GSVIVG01015373001, GSVIVG01017870001, GSVIVG01009559001, GSVIVG01032222001, GSVIVG01003839001, GSVIVG01014394001, GSVIVG01001308001, GSVIVG01003590001, GSVIVG01007444001, GSVIVG01028437001, GSVIVG01028838001, GSVIVG01027372001, GSVIVG01017148001, GSVIVG01015801001, GSVIVG01018852001, GSVIVG01021232001, GSVIVG01020014001, GSVIVG01014357001, GSVIVG01030189001, GSVIVG01036446001, GSVIVG01036634001, GSVIVG01003362001, GSVIVG01027099001, GSVIVG01020069001,
GSVIVG01017969001, GSVIVG01029003001, GSVIVG01015479001, GSVIVG01022054001, GSVIVG01013881001, GSVIVG01012259001, GSVIVG01019249001, GSVIVG01025810001
